One subsystem of 67827.25 (emmamglass/ProbioticsAndWomensHealth), a genome-scale metabolic model of Citrobacter werkmanii: 11 reactions and 22 genes.
The model file names no subsystems; reactions are grouped by the subsystem or pathway that their identifiers have in BiGG, VMH, KEGG or MetaCyc, so a group may be only a fragment of its pathway.
The model names genes by KEGG entries, such as coo:CCU_24420. These are probably homologs, not this organism's own genes.

1. Phosphatidylglycerol:Membrane-Derived-Oligosaccharide-D-Glucose Glycerophosphotransferase, EC 2.7.8.20
   Phosphatidylglycerol + Diglucosyl-diacylglycerol ⇌ Glycerophosphoglycoglycerolipid + 1,2-Diacyl-sn-glycerol  (cytosol)
   Genes: coo:CCU_24420 or rxy:Rxyl_0854 or emar:D1013_12115

2. ATP:1,2-diacylglycerol 3-phosphotransferase, EC 2.7.1.107
   ATP + 1,2-Diacyl-sn-glycerol ⇌ ADP + H+ + 1,2-diacyl-sn-glycerol 3-phosphate  (cytosol)
   Genes: pswu:SY83_02380 or cfd:CFNIH1_07880

3. UDPglucose:1,2-diacylglycerol 3-D-glucosyltransferase, EC 2.4.1.157, 2.4.1.336
   UDP-glucose + 1,2-Diacyl-sn-glycerol ⇌ Glcbeta1->3acyl2Gro + UDP  (cytosol)
   Genes: cyp:PCC8801_0599 or ocy:OSSY52_22400 or noe:CLI64_05275

4. Diacylglycerol Acylhydrolase, EC 3.1.1.3, 3.1.1.79
   H2O + 1,2-Diacyl-sn-glycerol ⇌ Carboxylic acid + H+ + Glyceride  (cytosol)
   Genes: stre:GZL_08764 or paen:P40081_22590

5. Monoacylglycerol Acylhydrolase, EC 3.1.1.23, 3.1.1.79
   Glyceride + H2O ⇌ Carboxylic acid + H+ + Glycerol  (cytosol)
   Genes: sarl:SAP2_25020 or tra:Trad_1870

6. ATP:glycerol 3-phosphotransferase, EC 2.7.1.30
   Glycerol + ATP ⇌ Glycerol-3-phosphate + ADP + H+  (cytosol)
   Genes: cfd:CFNIH1_05065 or cie:AN232_03345

7. Glycerol:Nad+ 2-Oxidoreductase, EC 1.1.1.6
   NAD + Glycerol ⇌ Glycerone + NADH + H+  (cytosol)
   Genes: kok:KONIH1_05870 or cfd:CFNIH1_07355 or thec:FFX45_05225

8. ATP:glycerone phosphotransferase, EC 2.7.1.29
   ATP + Glycerone ⇌ ADP + H+ + Glycerone-phosphate  (cytosol)
   Genes: cie:AN232_07845

9. Glycerol Hydro-Lyase (3-Hydroxypropanal-Forming), EC 4.2.1.30
   Glycerol → 3-Hydroxypropanal + H2O  (cytosol)
   Genes: cir:C2U53_02085 or cie:AN232_07895 or cfd:CFNIH1_02605

10. propane-1,3-diol:NAD+ 1-oxidoreductase, EC 1.1.1.202
   1,3-Propanediol + NAD ⇌ NADH + H+ + 3-Hydroxypropanal  (cytosol)
   Genes: cfd:CFNIH1_02620

11. Triacylglycerol acylhydrolase, EC 3.1.1.3
   Triglyceride + H2O ⇌ 1,2-Diacyl-sn-glycerol + H+ + Fatty acid  (cytosol)
   Genes: stre:GZL_08764 or paen:P40081_22590

Genes: coo:CCU_24420, rxy:Rxyl_0854, emar:D1013_12115, cfd:CFNIH1_05065, cie:AN232_03345, kok:KONIH1_05870, cfd:CFNIH1_07355, thec:FFX45_05225, pswu:SY83_02380, cfd:CFNIH1_07880, cir:C2U53_02085, cie:AN232_07895, cfd:CFNIH1_02605, cyp:PCC8801_0599, ocy:OSSY52_22400, noe:CLI64_05275, cie:AN232_07845, sarl:SAP2_25020, tra:Trad_1870, stre:GZL_08764, paen:P40081_22590, cfd:CFNIH1_02620

Subsystem: Glycerolipid metabolism